A KEGG organism pathway
Organism: Nannochloropsis gaditana (Eukaryotes > Protists > Stramenopiles > Eustigmatophytes)
Derived from the reference map by orthology, which does not show that the pathway is active here.

Interactions and regulation (reference wiring, genes placed by orthology)
* Key: -> activation, -| inhibition, => induced expression, =| repressed expression, --- binding, -+- dissociation, ..> indirect effect, -/- lost interaction, ... state change.
* NPLOC4 --- VCP

Genes
* NGA_0491920: protein nef1 [K26502]
* CALR (NGA_2004500): calreticulin [K08057]
* NGA_2024900: class member 1 [K23741; EC 3.2.1.209]
* MAN1 (NGA_2009400): mannosyl-oligosaccharide alpha-1,2-mannosidase [K23741; EC 3.2.1.209]
* SAR1 (NGA_0430800): GTP-binding protein SAR1 [K07953; EC 3.6.5.-]
* EDEM1 (NGA_0700700): ER degradation enhancer, mannosidase alpha-like 1 [K10084]
* VCP (NGA_0380800): transitional endoplasmic reticulum ATPase [K13525]
* NPLOC4 (NGA_0126801): nuclear protein localization 4-like protein [K14015]
* NGA_0449600: heat shock protein 70 [K03283]
* DNAJA2 (NGA_0690500): DnaJ subfamily [K09503]
* NGA_0174000: molecular chaperone [K09503]
* HTPG (NGA_0093400): molecular chaperone HtpG [K04079]
* HSPBP1 (NGA_2088400): hsp70-interacting protein [K09562]
* OTU1 (NGA_2103500): ubiquitin thioesterase OTU1 [K13719; EC 3.1.2.-]
* RAD23 (NGA_0083820): UV excision repair protein RAD23 [K10839]
* NGLY1 (NGA_0690100): peptide-N4-(N-acetyl-beta-glucosaminyl)asparagine amidase [K01456; EC 3.5.1.52]
* NGA_2056600: hypothetical protein [K11863; EC 3.4.22.-]
* UBE4B (NGA_0492510): ubiquitin conjugation factor E4 [K10597; EC 2.3.2.27]
* UBE4B (NGA_0492520): ubiquitin conjugation factor E4 [K10597; EC 2.3.2.27]
* EIF2S1 (NGA_0501100): translation initiation factor 2 subunit 1 [K03237]
* NGA_2017600: sel-1 suppressor of lin-12-like 2 [K14026]
* SEL1 (NGA_2108600): SEL1 protein [K14026]
* RBX1 (NGA_0441600): RING-box protein 1 [K03868; EC 2.3.2.32]

The pathway described above: Protein processing in endoplasmic reticulum - Nannochloropsis gaditana
KEGG pathway ngd04141
Class: Genetic Information Processing > Folding, sorting and degradation
